Organism: Tripterygium wilfordii
Source: MapMan bin assignment (PLAZA 5.0)

Genes assigned to this bin (5):
TWI14G0172, TWI38G0533, TWI73G0220, TWI23G0330, TWI09G1436

MapMan bin: External stimuli response > symbiont > symbiosis signalling pathway > calcium cation channel (DMI1/Pollux/Castor)
Identifier: 26.10.1.4
Parent bin: External stimuli response > symbiont > symbiosis signalling pathway
